6q16 copy number variation
Organism: Gallus gallus. WikiPathways WP5400.
This pathway was inferred from Homo sapiens pathway WP5400.gpml (WP5400_r140835) with a 92.0% conversion rate.
Classified as: Down syndrome; disease pathway; melanocortin system pathway; leptin system pathway

SIM1 is the only gene found in the region 6q12 (chr6:100,836,750-100,911,811). A deletion or loss of function results in developmental delay and neuropsyschiatric disorders as well as severe obesity. SIM1 is a transcription factor responsible for several processes in neurogenesis and is stimulated by the leptin-melanocortin pathway.

How the pathway is wired (the order is not curated; it follows the arrows of the diagram):
1. LEP binds LEPR
2. LEPR stimulates POMC (PMID 17196040)
3. POMC stimulates MC4R
4. MC4R stimulates SIM1 (PMID 17196040)
5. MC4R stimulates BDNF (PMID 17196040)
6. SIM1 binds ARNT (PMID 11782478, 9020169)
7. BDNF stimulates NTRK2 (PMID 17196040)
8. (INSR, GHSR, LEPR) -| NPY (PMID 17196040)
9. (INSR, GHSR, LEPR) stimulates AGRP (PMID 17196040)
10. AGRP -| MC4R (PMID 17196040)
11. INS binds INSR
12. INSR stimulates POMC (PMID 17196040)
13. GHRL binds GHSR

Members (14): NPY, ARNT, LEP, SIM1, GHRL, MC4R, POMC, BDNF, INSR, AGRP, GHSR, INS, NTRK2, LEPR

Linked pathways: Leptin / melanocortin pathway
References:
- Mutch DM et al. (2006) Unraveling the genetics of human obesity. PLoS Genet. PMID 17196040
- Probst MR et al. (1997) Two murine homologs of the Drosophila single-minded protein that interact with the mouse aryl hydrocarbon receptor nuclear translocator protein. J Biol Chem. PMID 9020169
- Woods SL et al. (2002) Differential activities of murine single minded 1 (SIM1) and SIM2 on a hypoxic response element. Cross-talk between basic helix-loop-helix/per-Arnt-Sim homology transcription factors. J Biol Chem. PMID 11782478